DNA damage response > mismatch repair (MMR) > MSH2-x mismatch repair heterodimer components > component MSH3
Lactuca sativa, MapMan bin assignment (PLAZA 5.0)

Identifier: 14.7.1.2
Parent bin: DNA damage response > mismatch repair (MMR) > MSH2-x mismatch repair heterodimer components

Genes assigned to this bin (1):
- Lsat_1_v5_gn_8_8260
